Fatty Acid Degradation in Roseivivax halotolerans JCM 10271
Subsystem of EMBL GEMs Roseivivax halotolerans JCM 10271, a genome-scale metabolic model of Roseivivax halotolerans JCM 10271. It holds 3 reactions and 4 genes.
The model file names no subsystems; reactions are grouped by the subsystem or pathway that their identifiers have in BiGG, VMH, KEGG or MetaCyc, so a group may be only a fragment of its pathway.

reaction | equation | compartment | EC | gene rule | PMID
Acyl-CoA dehydrogenase (butanoyl-CoA) | Crotonoyl-CoA + H+ + NADH => Butanoyl-CoA + NAD+ | cytosol | 1.3.99.2 | WP_093013141.1 or WP_093013874.1 | -
Acyl-CoA dehydrogenase (hexanoyl-CoA) | H+ + Trans-Hex-2-enoyl-CoA + NADH => Hexanoyl-CoA (n-C6:0CoA) + NAD+ | cytosol | 1.3.1.44 | WP_093013141.1 or WP_093013874.1 | -
Fatty acid  CoA ligase  tetradecanoate | ATP + CoA + Tetradecanoate (n-C14:0) => AMP + Diphosphate + Tetradecanoyl-CoA (n-C14:0CoA) | cytosol | - | WP_093014221.1 or WP_093015470.1 | -